Organism: Metschnikowia aff. pulcherrima. Proteins placed by automatic annotation (unreviewed entries).

Other members. Genes: MPUL0A00960 (METSCH_A00960, A0A4P6XD14), MPUL0A01580 (METSCH_A01580, A0A4P6XDB2), MPUL0A03310 (METSCH_A03310, A0A4P6XI34), MPUL0A11940 (METSCH_A11940, A0A4P6XIU1), MPUL0B03580 (METSCH_B03580, A0A4P6XKC4), MPUL0C01950 (METSCH_C01950, A0A4P6XLU7), MPUL0B05260 (METSCH_B05260, A0A4P6XNQ7), MPUL0F01710 (METSCH_F01710, A0A4P6XSP1), MPUL0G00790 (METSCH_G00790, A0A4P6XTU1), MPUL0D05660 (METSCH_D05660, A0A4P6XTY2), MPUL0E04270 (METSCH_E04270, A0A4P6XUL8), MPUL0E04430 (METSCH_E04430, A0A4P6XVU2), MPUL0G00260 (METSCH_G00260, A0A4P6XWI9), MPUL0F03610 (METSCH_F03610, A0A4P6XXG9), MPUL0A04300 (METSCH_A04300, A0A4V1ADI2), MPUL0B08600 (METSCH_B08600, A0A4V1AE17)

Pathway: glycosylphosphatidylinositol-anchor biosynthesis (glycolipid biosynthesis) in Metschnikowia aff. pulcherrima.
